Gluconeogenesis in Salipaludibacillus LMS25

Genome GCF_024362805.1 (Bacilli); 2 of 6 orthologous groups present.

- PckA, Phosphoenolpyruvate carboxykinase, ATP-dependent (COG1866; EC 4.1.1.49): MM221_RS03590 (WP_255236880.1, 527 aa)
- SuhB, Archaeal fructose-1,6-bisphosphatase (COG0483; EC 3.1.3.11): MM221_RS01130 (WP_255236433.1, 262 aa)
Not found in this genome: PpsA (COG0574), PckG (COG1274), Fbp (COG0158), FbpC (COG3855)
